One subsystem of Gut microbiome atlas model msp_0989, a genome-scale metabolic model of unclassified Coprococcus (metagenomic species pangenome msp_0989): 11 reactions.
The model file names no subsystems; reactions are grouped by the subsystem or pathway that their identifiers have in BiGG, VMH, KEGG or MetaCyc, so a group may be only a fragment of its pathway.

reaction | equation | compartment | EC | gene rule | PMID
10-Formyltetrahydrofolate amidohydrolase | H2O + 10-Formyltetrahydrofolate → Formate + H+ + Tetrahydrofolate | cytosol | 3.5.1.10 | - | -
Formate:NAD+ oxidoreductase | NAD + Formate → NADH + CO2 | cytosol | 1.2.1.2 | - | -
glycine synthase | NAD + Glycine + Tetrahydrofolate ⇌ NADH + CO2 + NH3 + 5-10-Methylenetetrahydrofolate | cytosol | 2.1.2.10 | - | -
Glycol:NAD+ oxidoreductase | NAD + 1,2-Ethanediol ⇌ NADH + H+ + Glycolaldehyde | cytosol | 1.1.1.77 | - | -
glycolaldehyde:NAD+ oxidoreductase | H2O + NAD + Glycolaldehyde → NADH + 2 H+ + Glycolate | cytosol | 1.2.1.21 | - | -
(S)-2-Hydroxy-acid:oxygen 2-oxidoreductase | O2 + Glycolate → H2O2 + Glyoxalate | cytosol | 1.1.3.15 | - | -
Glycolate:NAD+ oxidoreductase | NADH + Glyoxalate + H+ → NAD + Glycolate | cytosol | 1.1.1.26, 1.1.1.29 | - | -
Oxalyl-CoA carboxy-lyase | H+ + Oxalyl-CoA → CO2 + Formyl-CoA | cytosol | 4.1.1.8 | - | -
D-Ribulose 1,5-bisphosphate carboxy-lyase (dimerizing) | O2 + D-Ribulose 1,5-bisphosphate → 2 H+ + 3-Phosphoglycerate + 2-Phosphoglycolate | cytosol | 4.1.1.39 | - | -
2-Phosphoglycolate phosphohydrolase | H2O + 2-Phosphoglycolate → Phosphate + H+ + Glycolate | cytosol | 3.1.3.18 | - | -
L-Glutamate:ferredoxin oxidoreductase (transaminating) | 2-Oxoglutarate + L-Glutamine + 2 H+ + 2 Reducedferredoxin → 2 L-Glutamate + 2 Oxidizedferredoxin | cytosol | 1.4.7.1 | - | -

Subsystem: Glyoxylate and dicarboxylate metabolism